Target: Sgk1
Organism: Mus musculus (translated from human by orthology)
Evidence: text mining, prediction, high-throughput screens or automatic expansion of pathway diagrams; not curated as such by hand
Identifier: Q9WVC6
Protein name: Serine/threonine-protein kinase Sgk1

Text-mined or predicted regulation:
Il17a (Interleukin-17A) acts on Sgk1 [Sparser; PMID 27141060, 33666761]
App (Amyloid-beta precursor protein) acts on Sgk1 [REACH, Sparser; PMID 30382187]
Cdk2 (Cyclin-dependent kinase 2) acts on Sgk1 [NetworKIN; PMID 17570479]
Cort (Cortistatin) acts on Sgk1 [REACH; PMID 27502757]
Mapk14 (Mitogen-activated protein kinase 14) acts on Sgk1 [NetworKIN; PMID 17570479]
Prkca acts on Sgk1 [NetworKIN; PMID 17570479]
Retn (Resistin) acts on Sgk1 [REACH, Sparser; PMID 26833885]
Slc46a1 (Proton-coupled folate transporter) acts on Sgk1 [REACH; PMID 28374905]
Tlr4 (Toll-like receptor 4) acts on Sgk1 [REACH; PMID 26833885]
Tp53 (Cellular tumor antigen p53) induces transcription of Sgk1 [ExTRI; PMID 18430410, 19756449, 8647846, 9058378]
Sp3 (Transcription factor Sp3) induces transcription of Sgk1 [ExTRI; PMID 10614661, 9415398]
Egr1 (Early growth response protein 1) induces transcription of Sgk1 [ExTRI, PAZAR, DoRothEA confidence D; PMID 16452686]
Gli1 (Transcription activator GLI1) represses transcription of Sgk1 [TFactS, DoRothEA confidence D; PMID 18924150]
Myc (Myc proto-oncogene protein) induces transcription of Sgk1 [ENCODE-distal, GEREDB; PMID 20861224]
Nfat5 (Nuclear factor of activated T-cells 5) induces transcription of Sgk1 [ExTRI; PMID 19436108]
Ovol1 (Putative transcription factor Ovo-like 1) induces transcription of Sgk1 [ExTRI; PMID 16908841]
Transcription factors without a cited paper, each regulates transcription of Sgk1: Ccnt2, E2f6, Ep300, Gabpa, Gata1, Hdac2, Junb, Mafk, Max, Mxi1, Tal1, Usf1 [ENCODE-distal]; Cebpa, Stat1 [PAZAR, ReMap, DoRothEA confidence B]; Ctcf, E2f1, Foxa1, Gata3, Hnf4a, Mitf, Runx1, Spi1, Znf263 [PAZAR, DoRothEA confidence D]; Ets1 [ENCODE-distal, PAZAR, ReMap, DoRothEA confidence B]; Etv4, Fli1, Klf1, Maff, Mafg, Mbd1, Nanog, Nfe2, Nfe2l2, Nfkb1, Pknox1, Pou5f1, Sox6, Srf, Stat5b, Tbp, Terf1, Zhx1 [ReMap, DoRothEA confidence D]; Fos [ENCODE-proximal, PAZAR, DoRothEA confidence D]; Kat2a, Rad21 [ENCODE-proximal]; Smarca4 [ENCODE-distal, ENCODE-proximal]; Tfap2c [JASPAR, PAZAR, DoRothEA confidence C]; Znf24 [JASPAR, ReMap, DoRothEA confidence C]
Phosphorylation at Ser74 by Mapk7 [PhosphoNetworks]
Phosphorylation at Ser78 by Il17a [Sparser; PMID 27141060, 33666761]; App [REACH, Sparser; PMID 30382187]; Il6 [Sparser; PMID 15917303]; Cdk2 [KEA; PMID 17570479]; Gsk3b [KEA; PMID 17570479]; Mapk1 [KEA; PMID 17570479]; Mapk14 [KEA; PMID 17570479]; Pdpk1 [REACH]
Phosphorylation at Thr256 by Cort [REACH; PMID 27502757]; Prkca [KEA; PMID 17570479]
Phosphorylation at Thr369 by Mapk7 [PhosphoNetworks]
Phosphorylation at Ser422 by Ins1 [Sparser; PMID 22842983, 28106162]; Ins2 [Sparser; PMID 22842983, 28106162]; Cort [REACH; PMID 27502757]; Retn [REACH, Sparser; PMID 26833885]; Tlr4 [REACH; PMID 26833885]; Slc46a1 [REACH; PMID 28374905]; Hnrnpm [REACH; PMID 28106162]